Lyases: carbon-sulfur lyases (EC 4.4) in the metabolic network seed_Opt99287_1 of Salmonella typhimurium (strain LT2 / SGSC1412 / ATCC 700720)

- (R)-S-Lactoylglutathione methylglyoxal-lyase (isomerizing) (rxn01834): (R)-S-lactoylglutathione <=> methylglyoxal + glutathione [cytoplasm]. Genes: peg.1389. EC 4.4.1.5
- S-ribosylhomocysteine lyase (rxn05958): (S)-4,5-dihydroxypentane-2,3-dione + L-homocysteine <=> S-(5-deoxy-D-ribos-5-yl)-L-homocysteine [cytoplasm]. Genes: peg.2720. EC 4.4.1.21
- Cystathionine L-homocysteine-lyase (deaminating) (rxn00950): D-cystathionine + H2O => L-homocysteine + pyruvate + NH4(+) [cytoplasm]. Genes: peg.3052. EC 4.4.1.8
- L-Cysteine hydrogen-sulfide-lyase (deaminating; pyruvate-forming) (rxn00566): L-cysteine + H2O => hydrogen sulfide + H(+) + pyruvate + NH4(+) [cytoplasm]. Genes: peg.3052. EC 4.4.1.28, 4.4.1.1, 4.4.1.13, 4.1.99.1
